very long chain fatty acid biosynthesis I

Organism: Ostreococcus lucimarinus
Source: OlucimarinusCyc enzyme list, placed on PMN pathways by enzyme name (computationally predicted pathway/genome database)

Identifier: PWY-5080
Synonyms: VLCFAs biosynthesis I; VLCFAs biosynthesis
Pathway class: Fatty Acid Biosynthesis
Evidence in the reference record: computational

Summary (from the reference record of this pathway):
A significant amount of the fatty acids synthesized in animals by the cytosolic enzyme complex fatty acid synthase (FAS) or taken up by the diet are further elongated into very long chain fatty acids (VLCFAs), which are at least 22 carbons in length. VLCFAs are also important in plants, where they are the main constituents of hydrophobic polymers (such as cuticular waxes, seed oils and membrane sphigolipids) that prevent dessication at the leaf surface and provide stability to pollen grains [PMID 15277688]. VLCFAs are synthesized in the endoplasmic reticulum by sequential addition of C2 moieties from malonyl-CoA to preformed C18 acyl groups derived from the de novo fatty acid biosynthesis pathway. Each elongation cycle is composed of 4 reactions, similar to that of de novo fatty acid biosynthesis, condensation of a long-chain acyl-CoA and malonyl-CoA to form a 3-oxoacyl-CoA, reduction to a 3-hydroxyacyl-CoA, dehydration to a trans-2,3-dehydroacyl-CoA, and a final reduction to yield a chain-elongated fatty acyl-CoA [PMID 16564093]. Unlike in de novo fatty acid biosynthesis, malonyl-CoA rather than a malonyl-[acp] is used in the condensing reaction. The elongation cycle is catalyzed by a membrane-bound enzyme complex, the elongase [PMID 10907783], which is composed of four enzymes, 3-ketoacyl-CoA synthase or condensing enzyme [PMID 11341960], 3-ketoacyl-CoA reductase, 3-hydroxyacyl-CoA dehydratase and enoyl-CoA reductase [PMID 15829606]. Substrate and tissue specificity of VLCFAs elongation is determined by the condensing enzyme, which catalyzes the rate-limiting reaction. Both saturated and unsaturated fatty acids are elongated via this pathway. Both NADPH and NADH were shown used as the effective reducing power in the two reduction steps, however in many reported cases NADPH is the 'preferred' reductant (reviewed in [PMID 8190743] and [PMID 16564093]).

Reactions in order:
1. a very-long-chain 2,3,4-saturated fatty acyl CoA + malonyl-CoA => a very-long-chain 3-oxoacyl-CoA + CO2 + coenzyme A (EC 2.3.1.199; RXN-7697)
   no enzyme is linked to this step in the database
2. a very-long-chain 3-oxoacyl-CoA + NADPH + H+ => a very-long-chain (3R)-3-hydroxyacyl-CoA + NADP+ (EC 1.1.1.330; RXN-7698)
   enzyme: very-long-chain 3-oxoacyl-CoA reductase, encoded by E_GWEUK.3.422.1, E_GWEUK.5.317.1, E_GWEUK.2.396.1
3. a very-long-chain (3R)-3-hydroxyacyl-CoA => a very-long-chain (2E)-2-enoyl-CoA + H2O (EC 4.2.1.134; RXN-11750)
   enzyme: very-long-chain 3-hydroxyacyl-CoA dehydratase, encoded by EUGENE.2100010056, FGENESH1_PM.C_CHR_13000059, OST_05_016_103
4. a very-long-chain (2E)-2-enoyl-CoA + NADPH + H+ => a very-long-chain 2,3,4-saturated fatty acyl CoA + NADP+ (EC 1.3.1.93; RXN-7711)
   enzyme: very-long-chain enoyl-CoA reductase, encoded by GENEWISE_EXT.C_CHR_30596

Genes (7): E_GWEUK.3.422.1, E_GWEUK.5.317.1, E_GWEUK.2.396.1, EUGENE.2100010056, FGENESH1_PM.C_CHR_13000059, OST_05_016_103, GENEWISE_EXT.C_CHR_30596
